MapMan bin: Mineral Nutrition > phosphate
Species: Eucalyptus grandis
Database: MapMan bin assignment (MapMan 3, Phytozome 201)
Identifier: 991.1
Parent bin: Mineral Nutrition
Child terms with annotated genes: Mineral Nutrition > phosphate (1)

Mineral Nutrition > phosphate (1):
- phosphate
